LPS core biosynthesis in Paraburkholderia largidicola

Class: Bacterial outer membrane biogenesis. Proteins placed by automatic annotation (unreviewed entries).

Member: lipid IVA 3-deoxy-D-manno-octulosonic acid transferase (EC 2.4.99.12). Genes: kdtA (PPGU16_24600, A0A7I8BLT2)
  lipid IVA (E. coli) + CMP-3-deoxy-beta-D-manno-octulosonate = alpha-Kdo-(2->6)-lipid IVA (E. coli) + CMP + H(+) [RHEA:28066]
